Organism: Fusarium nygamai. Proteins placed by automatic annotation (unreviewed entries).

Other members. Genes: FNYG_13317 (A0A2K0VTF7), FNYG_11544 (A0A2K0VYF5), FNYG_05850 (A0A2K0WF25)

Pathway: protein sumoylation (protein modification) in Fusarium nygamai.
